# Vitamin B6 metabolism - Desulfurococcus mucosus
KEGG pathway dmu00750
Organism: Desulfurococcus mucosus (Prokaryotes > Archaea > Thermoproteota > Desulfurococcus)
Projected from a reference pathway through KEGG orthologs, so not all of it need apply to this organism.
Only part of this genome's gene assignments is listed here.
Class: Metabolism > Metabolism of cofactors and vitamins

## Reactions
* D-Ribose 5-phosphate + D-Glyceraldehyde 3-phosphate + L-Glutamine => Pyridoxal phosphate. D-Ribose 5-phosphate + D-Glyceraldehyde 3-phosphate + L-Glutamine <=> Pyridoxal phosphate + L-Glutamate + 3 H2O + Orthophosphate (R10089, EC 4.3.3.6). Catalysed by pyridoxal 5'-phosphate synthase pdxS subunit: Desmu_0570; pyridoxal 5'-phosphate synthase pdxT subunit: Desmu_0569.
* O-Phospho-4-hydroxy-L-threonine => 4-Hydroxy-L-threonine. O-Phospho-4-hydroxy-L-threonine + H2O <=> 4-Hydroxy-L-threonine + Orthophosphate (R05086, EC 4.2.3.1). Catalysed by threonine synthase: Desmu_0356, Desmu_0568, Desmu_1285.

## Modules complete in this genome
* Pyridoxal phosphate biosynthesis, R5P + glyceraldehyde-3P + glutamine => pyridoxal-P (M00916)
